# Phosphotransferase system (PTS) - Ruania alkalisoli
KEGG pathway halt02060
Organism: Ruania alkalisoli (Prokaryotes > Bacteria > Actinomycetota > Ruania)
Projected from a reference pathway through KEGG orthologs, so not all of it need apply to this organism.
Class: Environmental Information Processing > Membrane transport

The phosphoenolpyruvate (PEP)-dependent phosphotransferase system (PTS) is a major mechanism used by bacteria for uptake of carbohydrates, particularly hexoses, hexitols, and disaccharides, where the source of energy is from PEP. The PTS consists of two general components, enzyme I (EI) and histidine phosphocarrier protein (HPr), and of membrane-bound sugar specific permeases (enzymes II). Each enzyme II (EII) complex consists of one or two hydrophobic integral membrane domains (domains C and D) and two hydrophilic domains (domains A and B). EII complexes may exist as distinct proteins or as a single multidomain protein. The PTS catalyzes the uptake of carbohydrates and their conversion into their respective phosphoesters during transport. There are four successive phosphoryl transfers in the PTS. Initial autophosphorylation of EI, using PEP as a substrate, is followed by transfer of the phosphoryl group from EI to HPr. EIIA catalyzes the self-phosphoryl transfer from HPr after which the phosphoryl group is transferred to histidine or cysteine residues of EIIB. The sugar is transported through the membrane-bound EIIC and is phosphorylated by the appropriate sugar-specific EIIB.

Interactions and regulation (reference wiring, genes placed by orthology)
Key: -> activation, -| inhibition, => induced expression, =| repressed expression, --- binding, -+- dissociation, ..> indirect effect, -/- lost interaction, ... state change.
ptsP -> IM660_00935 [ptsH] (phosphorylation)
IM660_00935 [ptsH] -> IM660_06950 [crr] (phosphorylation)
IM660_06950 [crr] is linked to D-Glucose 6-phosphate (relation type not given)
IM660_06950 [crr] is linked to Maltose 6'-phosphate/D-Glucose 6-phosphate (relation type not given)
IM660_06950 [crr] is linked to Arbutin 6-phosphate/Salicin 6-phosphate/6-Phospho-beta-D-glucosyl-(1,4)-D-glucose (relation type not given)
IM660_06950 [crr] is linked to N-Acetylmuramic acid 6-phosphate (relation type not given)
IM660_06950 [crr] is linked to alpha,alpha'-Trehalose 6-phosphate (relation type not given)
D-Glucose is linked to IM660_06950 [crr] (relation type not given)
Maltose/D-Glucose is linked to IM660_06950 [crr] (relation type not given)
Arbutin/Salicin/Cellobiose is linked to IM660_06950 [crr] (relation type not given)
alpha,alpha-Trehalose is linked to IM660_06950 [crr] (relation type not given)
N-Acetylmuramate is linked to IM660_06950 [crr] (relation type not given)

Genes
ptsP (IM660_06935): phosphoenolpyruvate--protein phosphotransferase [K08483; EC 2.7.3.9]
IM660_00935: HPr family phosphocarrier protein [K02784]
IM660_06950: PTS glucose transporter subunit IIA [K02777; EC 2.7.1.-]
